# Protein modification > protein folding

Organism: Micromonas commoda
Source: MapMan bin assignment (PLAZA 5.0)

Protein modification > protein folding > protein folding catalyst (Cyclophilin) (22):
- MCO10G020
- MCO14G518
- MCO03G483
- MCO11G036
- MCO14G039
- MCO11G827
- MCO05G047
- MCO14G450
- MCO16G184
- MCO05G597
- MCO11G066
- MCO14G353
- MCO14G405
- MCO16G377
- MCO01G434
- MCO15G257
- MCO09G703
- MCO15G388
- MCO06G086
- MCO15G485
- MCO09G594
- MCO14G312

Protein modification > protein folding > protein folding catalyst (FKBP) (24):
MCO11G633, MCO03G193, MCO16G300, MCO01G739, MCO02G248, MCO15G268, MCO07G350, MCO04G227, MCO07G188, MCO15G379, MCO14G415, MCO01G461, MCO11G696, MCO11G559, MCO11G079, MCO04G385, MCO04G153, MCO15G095, MCO05G151, MCO14G450, MCO11G048, MCO15G274, MCO16G604, MCO12G401

Protein modification > protein folding > nascent polypeptide chaperone (TF) (1):
- MCO13G367

Protein modification > protein folding > peptidyl-prolyl isomerase (Parvulin) (3):
- MCO04G419
- MCO13G336
- MCO16G521

Identifier: 18.13
Parent bin: Protein modification
Child terms with annotated genes: Protein modification > protein folding > protein folding catalyst (Cyclophilin) (22); Protein modification > protein folding > protein folding catalyst (FKBP) (24); Protein modification > protein folding > nascent polypeptide chaperone (TF) (1); Protein modification > protein folding > peptidyl-prolyl isomerase (Parvulin) (3)
